Tetrahydrofolate interconversion in Latilactobacillus fuchuensis

Class: One-carbon metabolism. Proteins placed by automatic annotation (unreviewed entries).

Member: glycine hydroxymethyltransferase (EC 2.1.2.1). Genes: glyA (LFUMFP_270028, A0A2N9DW46)
  (6R)-5,10-methylene-5,6,7,8-tetrahydrofolate + glycine + H2O = (6S)-5,6,7,8-tetrahydrofolate + L-serine [RHEA:15481]
Member: formate--tetrahydrofolate ligase (EC 6.3.4.3). Genes: fhs (LFUMFP_240010, A0A2N9DVF1)
  (6S)-5,6,7,8-tetrahydrofolate + formate + ATP = (6R)-10-formyltetrahydrofolate + ADP + phosphate [RHEA:20221]
Member: methylenetetrahydrofolate dehydrogenase (NADP(+)) (EC 1.5.1.5); methenyltetrahydrofolate cyclohydrolase (EC 3.5.4.9). Genes: folD (LFUMFP_200035, A0A2N9DUL3)
  (6R)-5,10-methylene-5,6,7,8-tetrahydrofolate + NADP(+) = (6R)-5,10-methenyltetrahydrofolate + NADPH [RHEA:22812]
  (6R)-5,10-methenyltetrahydrofolate + H2O = (6R)-10-formyltetrahydrofolate + H(+) [RHEA:23700]
